Pyrimidine salvage in Ensifer adhaerens Casida A

Genome GCF_000697965.2 (Alphaproteobacteria); 8 of 11 orthologous groups present.

- Cdd, Cytidine deaminase (COG0295; EC 3.5.4.5): FA04_RS18170 (WP_034805117.1, 130 aa)
  (1) cytidine + H2O + H(+) = uridine + NH4(+). (2) 2'-deoxycytidine + H2O + H(+) = 2'-deoxyuridine + NH4(+)
- SsnA, Cytosine deaminase (COG0402; EC 3.5.4.1): FA04_RS12480 (WP_034788983.1, 438 aa), FA04_RS14335 (WP_034806497.1, 458 aa), FA04_RS22215 (WP_034799372.1, 450 aa), FA04_RS22850 (WP_034799639.1, 479 aa), FA04_RS23900 (WP_034797924.1, 494 aa), FA04_RS23905 (WP_034798062.1, 397 aa), FA04_RS27310 (WP_034787847.1, 432 aa), FA04_RS29635 (WP_034791728.1, 466 aa), FA04_RS29675 (WP_034791735.1, 431 aa), FA04_RS32695 (WP_113080500.1, 421 aa)
  cytosine + H2O + H(+) = uracil + NH4(+)
- Upp, Uracil phosphoribosyltransferase (COG0035; EC 2.4.2.9): FA04_RS18190 (WP_034805105.1, 209 aa)
  UMP + diphosphate = 5-phospho-alpha-D-ribose 1-diphosphate + uracil
- DeoA, Thymidine phosphorylase (COG0213; EC 2.4.2.4): FA04_RS18180 (WP_034805112.1, 438 aa)
  thymidine + phosphate = 2-deoxy-alpha-D-ribose 1-phosphate + thymine
- NrdB, Ribonucleotide reductase beta subunit (COG0208; EC 1.17.4.1): FA04_RS26440 (WP_034805549.1, 324 aa)
  a 2'-deoxyribonucleoside 5'-diphosphate + [thioredoxin]-disulfide + H2O = a ribonucleoside 5'-diphosphate + [thioredoxin]-dithiol
- NrdA, Ribonucleotide reductase alpha subunit (COG0209; EC 1.17.4.1): FA04_RS07125 (WP_034791212.1, 1265 aa), FA04_RS26435 (WP_034805552.1, 717 aa)
  a 2'-deoxyribonucleoside 5'-diphosphate + [thioredoxin]-disulfide + H2O = a ribonucleoside 5'-diphosphate + [thioredoxin]-dithiol
- Tdk, Thymidine kinase (COG1435; EC 2.7.1.21): FA04_RS12325 (WP_034788924.1, 195 aa)
  thymidine + ATP = dTMP + ADP + H(+)
- URH1, Pyrimidine-specific ribonucleoside hydrolase (COG1957; EC 3.2.2.8): FA04_RS00270 (WP_034797385.1, 314 aa), FA04_RS15800 (WP_034787069.1, 317 aa), FA04_RS22005 (WP_034799255.1, 306 aa)
  a pyrimidine ribonucleoside + H2O = a pyrimidine nucleobase + D-ribose
Not found in this genome: PyrR (COG2065), Udk (COG0572), Udp (COG2820)
